Organism: Rattus norvegicus (translated from human by orthology)

Regulation collected from pathway and interaction resources:
- Signalling regulators without a cited paper, each acts on [this gene product]: A6J4J4 [SPIKE]; Cdk2 [HPRD, PhosphoSite, iPTMnet]
- A0A0G2JSI8 regulates transcription of [this gene product] [HTRIdb; PMID 20610535]
- Binding partners, no direction known: B1WBM5 [HINT, IntAct; PMID 33961781, 35915257]; Uba52l1 [HINT, IntAct, SPIKE; PMID 33961781, 35271311, 35915257, 19549727]; Ybx1 [HINT, SPIKE; PMID 35271311, 19549727]; Ybx1l1 [HINT, SPIKE; PMID 35271311, 19549727]

Target: Ube2o
Identifier: A0A8I6A0W6